L-arginine biosynthesis in Lactobacillus ultunensis DSM 16047

Class: Amino-acid biosynthesis. Proteins placed by automatic annotation (unreviewed entries).

Sub-pathway: carbamoyl phosphate from bicarbonate
Step 1 of 1: carbamoyl-phosphate synthase (glutamine-hydrolyzing) (EC 6.3.5.5). Genes: carA (HMPREF0548_0209, C2EKL3)
  hydrogencarbonate + L-glutamine + 2 ATP + H2O = carbamoyl phosphate + L-glutamate + 2 ADP + phosphate + 2 H(+) [RHEA:18633]
  L-glutamine + H2O = L-glutamate + NH4(+) [RHEA:15889]
Step 1 of 1: carbamoyl-phosphate synthase (glutamine-hydrolyzing) (EC 6.3.5.5); carbamoyl-phosphate synthase (ammonia) (EC 6.3.4.16). Genes: carB (HMPREF0548_0208, C2EKL2)
  hydrogencarbonate + L-glutamine + 2 ATP + H2O = carbamoyl phosphate + L-glutamate + 2 ADP + phosphate + 2 H(+) [RHEA:18633]
  hydrogencarbonate + NH4(+) + 2 ATP = carbamoyl phosphate + 2 ADP + phosphate + 2 H(+) [RHEA:18029]
